Ligand: COL11A2
Organism: Equus caballus

Receptors in cell-cell communication lists:
DDR2: listed by ConnectomeDB2025; inferred from the human pair; PMID 36233024
ITGA2: listed by ConnectomeDB2025; inferred from the human pair; PMID 36233024
ITGB1: listed by ConnectomeDB2025; inferred from the human pair; PMID 36233024